Sulfur metabolism in Prevotella timonensis (metagenomic species pangenome msp_0739c)
Subsystem of Gut microbiome atlas model msp_0739c, a genome-scale metabolic model of Prevotella timonensis (metagenomic species pangenome msp_0739c). It holds 3 reactions.
The model file names no subsystems; reactions are grouped by the subsystem or pathway that their identifiers have in BiGG, VMH, KEGG or MetaCyc, so a group may be only a fragment of its pathway.

1. 3'-Phospho-5'-adenylyl sulfate 3'(2')-phosphohydrolase, EC 3.1.3.7
   H2O + 3-phosphoadenylylsulfate => Phosphate + H+ + APS  (cytosol)

2. Sulfur:oxygen oxidoreductase, EC 1.13.11.18
   H2O + O2 + S => H+ + Sulfite  (cytosol)

3. Sulfite:oxygen oxidoreductase, EC 1.8.3.1
   H2O + O2 + Sulfite => H2O2 + Sulfate + H+  (cytosol)